EMBL GEMs Chitinimonas koreensis DSM 17726: Exchange and demand reactions
Organism: Chitinimonas koreensis DSM 17726
164 reactions.

Boundary reactions, extracellular space, both ways: D-Glucose; H2O; 1,4-alpha-D-glucan; H+; 2-Phosphoglycolate; 3,4-Dihydroxybenzoate; L-Leucine; L-alanine-D-glutamate-meso-2,6-diaminoheptanedioate; Chloride; L-alanine-D-glutamate-meso-2,6-diaminoheptanedioate-D-alanine; Dextrin; L-Arabinose; Acetaldehyde; Acetate; Phosphate; Adenosine; Inosine; Ammonium; Adenine; 2-Oxoglutarate; L-Malate; L-Asparagine; D-Alanine; L-Glutamine; L-Threonine; AMP; Maltose; Maltotriose; N-Acetyl-D-glucosamine(anhydrous)N-Acetylmuramic acid; D Arabinose; Fe3+; L-Lysine; L-Aspartate; L-Phenylalanine; Potassium; L-Proline; Cellobiose; Methanol; Butyrate (n-C4:0); Benzoate; Calcium; 1,5-Diaminopentane; Choline sulfate; Citrate; Magnesium; Mn2+; Co2+; Zinc; Succinate; Formate; Cold adapted KDO(2)-lipid (A); CMP; CO2; Cu2+; Cu+; O2; Cytidine; Deoxyadenosine; DAMP; Decanoate (n-C10:0); DCMP; Deoxycytidine; Dodecanoate (n-C12:0); 2-Dehydro-3-deoxy-D-gluconate; DGMP; D-Lactate; Dimethyl sulfide; Dimethyl sulfoxide; Hexadecanoate (n-C16:0); Hexadecenoate (n-C16:1); Octadecanoate (n-C18:0); Octadecenoate (n-C18:1); Tetradecanoate (n-C14:0); Ethanolamine; Ethanesulfonate; Ethanol; H2; Fe2+; Ferric 2,3-dihydroxybenzoylserine; Enterochelin; Fe-enterobactin; D-Fructose; Fumarate; Sn-Glycero-3-phosphoethanolamine; D-Galactonate; Reduced glutathione; D-Glucuronate; Beta-1,3/1,4-glucan (Barley, n=6, Glc beta1->3,4 Glc); Beta-1,3/1,4-glucan (Barley, n=4, Glc beta1->3,4 Glc); Glycine betaine; Glycerol; 4-Amino-4-deoxy-L-arabinose modified core oligosaccharide lipid A (G. metallireducens, variant 1); GMP; Oxidized glutathione; Hydrogen peroxide; Guanine; Hydrogen sulfide; 3-hydroxycinnamic acid; 4-Hydroxyphenylacetate; 3-(3-hydroxy-phenyl)propionate; Hypoxanthine; Hexanoate (n-C6:0); Taurine; Isobutyrate; Indole 3 acetaldehyde; L-Isoleucine; IMP; Isethionic acid; KDO(2)-lipid IV(A); KDO(2)-lipid (A); Laminaribiose; Maltoheptaose; Maltohexaose; Maltopentaose; Maltotetraose; D-Mannose; Melibiose; L-Methionine; Molybdate; Methanesulfonate; Nitrous oxide; NMN; Nitrite; UMP; Nitrate; Nitric oxide; Uridine; Oxaloacetate; Undecaprenyl diphosphate galactose-rhamnose-mannose-abequose-acetyl; Octanoate (n-C8:0); Orotate; Phenylacetic acid; L-Prolinylglycine; Putrescine; Pyruvate; Sulfate; L-Valine; Raffinose; Spermidine; D-Ribose; Salmochelin-S4-Fe-III; Salmochelin-S4; Sulfite; Sulfur; Sucrose; Toluene; Trehalose; Thiosulfate; Tetradecenoate (n-C14:1); Uracil.
Boundary reactions, extracellular space, both ways: Xanthosine 5'-phosphate; Xanthosine; Xylotriose; D-Xylose; Xylobiose.
Boundary reactions, cytosol, leaves the system: 2-Octaprenyl-6-hydroxyphenol; P-Cresol; 4-Hydroxy-benzyl alcohol; 5'-deoxyribose; Aminoacetaldehyde; Bis-molybdopterin guanine dinucleotide; Heme O; Lipoate (protein bound); Siroheme.